Organism: Vreelandella nigrificans. Proteins placed by automatic annotation (unreviewed entries).

Member: pyruvate, water dikinase (EC 2.7.9.2). Genes: CPA45_14680 (A0A2A4HL84)
  pyruvate + ATP + H2O = phosphoenolpyruvate + AMP + phosphate + 2 H(+) [RHEA:11364]
Member: glucose-6-phosphate isomerase (EC 5.3.1.9). Genes: pgi (CPA45_10315, A0A2A4HN21), pgi (CPA45_00020, A0A2A4HQX8)
  alpha-D-glucose 6-phosphate = beta-D-fructose 6-phosphate [RHEA:11816]
Member: triose-phosphate isomerase (EC 5.3.1.1). Genes: tpiA (CPA45_05700, A0A2A4HQK0)
  D-glyceraldehyde 3-phosphate = dihydroxyacetone phosphate [RHEA:18585]
Member: phosphoenolpyruvate carboxykinase (ATP) (EC 4.1.1.49). Genes: pckA (CPA45_18340, A0A2A4HG39)
  oxaloacetate + ATP = phosphoenolpyruvate + ADP + CO2 [RHEA:18617]

Pathway: gluconeogenesis (carbohydrate biosynthesis) in Vreelandella nigrificans.
